Organism: Macaca mulatta

Receptors in cell-cell communication lists:
- SDC1: listed by ConnectomeDB2025; inferred from the human pair; PMID 16982797

Ligand: LACRT